MapMan bin: Protein modification > phosphorylation > TKL protein kinase superfamily > protein kinase (LRR-XII)
Species: Panicum hallii
Database: MapMan bin assignment (PLAZA 5.0)
Identifier: 18.4.1.12
Parent bin: Protein modification > phosphorylation > TKL protein kinase superfamily

Genes assigned to this bin (42):
Pahal.1G030100, Pahal.1G082000, Pahal.1G084800, Pahal.1G086500, Pahal.1G087100, Pahal.1G087200, Pahal.1G282800, Pahal.1G307200, Pahal.1G307400, Pahal.2G222800, Pahal.2G269000, Pahal.3G306200, Pahal.3G501300, Pahal.3G501400, Pahal.4G098700, Pahal.4G098900, Pahal.4G099300, Pahal.4G099600, Pahal.4G100350, Pahal.4G100700, Pahal.4G128800, Pahal.4G299700, Pahal.4G299800, Pahal.4G299900, Pahal.4G312300,
Pahal.5G195900, Pahal.5G325700, Pahal.5G444200, Pahal.7G211550, Pahal.7G293500, Pahal.8G044700, Pahal.8G045700, Pahal.8G046100, Pahal.8G100700, Pahal.8G211500, Pahal.8G211600, Pahal.8G211700, Pahal.8G236300, Pahal.8G263300, Pahal.9G226900, Pahal.9G411800, Pahal.9G412000
